AGORA2 Moraxella catarrhalis BC1: Vitamin B6 metabolism
Organism: Moraxella catarrhalis BC1
14 reactions and 13 genes.
Reactions are grouped by the subsystem they have in other AGORA2 strains.

- D-Erythrose 4-phosphate + Water + Nicotinamide adenine dinucleotide ⇌ 4-Phospho-D-erythronate + 2 proton + Nicotinamide adenine dinucleotide - reduced in the cytoplasm. Erythrose 4-phosphate dehydrogenase (EC 1.2.1.72), encoded by 857576.3.1357.peg.
- 4-Phospho-D-erythronate + Nicotinamide adenine dinucleotide ⇌ proton + Nicotinamide adenine dinucleotide - reduced + 2-Oxo-3-hydroxy-4-phosphobutanoate in the cytoplasm. Erythronate 4-phosphate (4per) dehydrogenase (EC 1.1.1.290), encoded by 857576.3.31_3.peg.
- L-glutamate + 2-Oxo-3-hydroxy-4-phosphobutanoate ⇌ 2-Oxoglutarate + O-Phospho-4-hydroxy-L-threonine in the cytoplasm. O-Phospho-4-hydroxy-L-threonine:2-oxoglutarate aminotransferase (EC 2.6.1.52), encoded by 857576.3.327.peg.
- Water + O-Phospho-4-hydroxy-L-threonine → 4-Hydroxy-L-threonine + hydrogenphosphate in the cytoplasm. 4-Hydroxy-L-threonine synthase (EC 4.2.3.1), encoded by E9Q_RS03210 or WP_003667396.1.
- Nicotinamide adenine dinucleotide + O-Phospho-4-hydroxy-L-threonine ⇌ 2-Amino-3-oxo-4-phosphonooxybutyrate + proton + Nicotinamide adenine dinucleotide - reduced in the cytoplasm. NAD-dependent threonine 4-phosphate dehydrogenase (EC 1.1.1.262), encoded by 857576.3.1708_6.peg.
- 2-Amino-3-oxo-4-phosphonooxybutyrate + proton → 3-Amino-2-oxopropyl phosphate + Carbon dioxide in the cytoplasm. 4-hydroxythreonine-4-phosphate dehydrogenase (EC 1.1.1.262), encoded by E9Q_RS07780.
- 3-Amino-2-oxopropyl phosphate + 1-deoxy-D-xylulose 5-phosphate → 2 Water + proton + Pyridoxine 5-phosphate + hydrogenphosphate in the cytoplasm. pyridoxine 5-phosphate synthase (EC 2.6.99.2), encoded by 857576.3.1530.peg.
- O2 + Pyridoxine 5-phosphate → Hydrogen peroxide + Pyridoxal 5-phosphate in the cytoplasm. Pyridoxine 5-Phosphate Oxidase (EC 1.4.3.5), encoded by 857576.3.911.peg.
- Nicotinamide adenine dinucleotide + Pyridoxine 5-phosphate → proton + Nicotinamide adenine dinucleotide - reduced + Pyridoxal 5-phosphate in the cytoplasm. pyridoxine 5-phosphate oxidase (anaerboic (EC 1.4.3.5), no gene assigned.
- Nicotinamide adenine dinucleotide + O-Phospho-4-hydroxy-L-threonine ⇌ 3-Amino-2-oxopropyl phosphate + Carbon dioxide + Nicotinamide adenine dinucleotide - reduced in the cytoplasm. 4-(phosphonooxy)threonine:NAD oxidoreductase, encoded by E9Q_RS07780.
- ATP + Pyridoxamine → ADP + proton + Pyridoxamine 5-phosphate in the cytoplasm. Pyridoxamine Kinase (EC 2.7.1.35), encoded by WP_003660450.1 or E9Q_RS01220.
- Water + O2 + Pyridoxamine 5-phosphate → Hydrogen peroxide + Ammonium + Pyridoxal 5-phosphate in the cytoplasm. Pyridoxamine 5-Phosphate Oxidase (EC 1.4.3.5), encoded by E9Q_RS04250 or pdxH [WP_003659443.1].
- ATP + Pyridoxal → ADP + proton + Pyridoxal 5-phosphate in the cytoplasm. Pyridoxal Kinase (EC 2.7.1.35), encoded by WP_003660450.1 or E9Q_RS01220.
- ATP + Pyridoxine → ADP + proton + Pyridoxine 5-phosphate in the cytoplasm. Pyridoxine Kinase (EC 2.7.1.35), encoded by WP_003660450.1 or E9Q_RS01220.